# Vesicle trafficking > post-Golgi trafficking > clathrin coated vesicle (CCV) machinery > TPLATE cargo co-adaptor complex > component EH

Organism: Helianthus annuus
Source: MapMan bin assignment (PLAZA 5.0)

Genes assigned to this bin (3):
- HanXRQChr09g0259431
- HanXRQChr14g0427401
- HanXRQChr14g0442891

Identifier: 22.3.1.7.7
Parent bin: Vesicle trafficking > post-Golgi trafficking > clathrin coated vesicle (CCV) machinery > TPLATE cargo co-adaptor complex
